5-methoxycarbonylmethyl-2-thiouridine-tRNA biosynthesis in Dictyobacter kobayashii

Class: tRNA modification. Proteins placed by automatic annotation (unreviewed entries).

Other members. Genes: KDK_54950 (A0A402ARH4)
